Ascorbate and aldarate metabolism in [Ruminococcus] faecis (metagenomic species pangenome msp_0152)
Subsystem of Gut microbiome atlas model msp_0152, a genome-scale metabolic model of [Ruminococcus] faecis (metagenomic species pangenome msp_0152). It holds 7 reactions.
The model file names no subsystems; reactions are grouped by the subsystem or pathway that their identifiers have in BiGG, VMH, KEGG or MetaCyc, so a group may be only a fragment of its pathway.

1. D-Glucarate hydro-lyase, EC 4.2.1.40
   D-Glucarate → H2O + 5-Dehydro-4-deoxy-D-glucarate  (cytosol)

2. 5-Dehydro-4-deoxy-D-glucarate tartronate-semialdehyde-lyase, EC 4.1.2.20
   5-Dehydro-4-deoxy-D-glucarate ⇌ Pyruvate + Tartronate semialdehyde  (cytosol)

3. rxn02346, EC 4.1.2.20
   Pyruvate + Tartronate semialdehyde ⇌ 2-Dehydro-3-deoxy-D-glucarate  (cytosol)

4. D-galactarate hydro-lyase, EC 4.2.1.42
   D-Mucic acid → H2O + 5-Dehydro-4-deoxy-D-glucarate  (cytosol)

5. rxn07486, EC 2.7.1.69
   L-Ascorbate + H+ + Protein N-pros-phosphohistidine → Protein histidine + L-Ascorbate 6-phosphate  (cytosol)

6. rxn07489, EC 3.1.3.-
   H2O + L-Galactose 1-phosphate → Phosphate + H+ + L-Galactose  (cytosol)

7. D-glucarate hydro-lyase, EC 4.2.1.40
   D-Glucarate → H2O + 2-Dehydro-3-deoxy-D-glucarate  (cytosol)